One subsystem of Gut microbiome atlas model msp_1096, a genome-scale metabolic model of unclassified Oscillospiraceae (metagenomic species pangenome msp_1096): 7 reactions.
The model file names no subsystems; reactions are grouped by the subsystem or pathway that their identifiers have in BiGG, VMH, KEGG or MetaCyc, so a group may be only a fragment of its pathway.

- CoA + Propionyladenylate -> AMP + Propionyl-CoA in the cytosol. Propinol adenylate:CoA ligase (AMP-forming) (EC 6.2.1.1, 6.2.1.17), no gene assigned.
- Phosphate + H+ + Propionyl-CoA <-> CoA + Propionyl phosphate in the cytosol. acetyl-CoA:phosphate acetyltransferase (EC 2.3.1.8), no gene assigned.
- Propionyl-CoA + Electron-transferring flavoprotein <-> Acrylyl-CoA + Reduced electron-transferring flavoprotein in the cytosol. Propanoyl-CoA:(acceptor) 2,3-oxidoreductase (EC 1.3.99.3), no gene assigned.
- Lactoyl-CoA <-> H2O + Acrylyl-CoA in the cytosol. Lactoyl-CoA hydro-lyase (EC 4.2.1.54), no gene assigned.
- Glycerone-phosphate -> Phosphate + H+ + 2-Oxopropanal in the cytosol. Glycerone-phosphate phospho-lyase (EC 4.2.3.3), no gene assigned.
- PPi + Propionyladenylate -> ATP + H+ + Propionate in the cytosol. Propanoate:CoA ligase (AMP-forming) (EC 6.2.1.1, 6.2.1.17), no gene assigned.
- Acetate + Acetoacetyl-CoA <-> Acetyl-CoA + Acetoacetate in the cytosol. Acetoacetyl-CoA:acetate CoA-transferase (EC 2.8.3.8), no gene assigned.

Subsystem: Propanoate metabolism